Pathway: Flagellar assembly - Longicatena caecimuris
KEGG pathway lcg02040
Organism: Longicatena caecimuris (Prokaryotes > Bacteria > other Bacillota > Longicatena)
The steps and any description are KEGG's general ones. This genome's genes are matched to them by orthology.
Class: Cellular Processes > Cell motility

Genes:
L3BBH23_24160: hypothetical protein [K02415]
sigA (L3BBH23_14800): RNA polymerase sigma factor SigA [K03086]
rpoN_1 (L3BBH23_25240): RNA polymerase sigma-54 factor [K03092]
rpoN_2 (L3BBH23_27990): RNA polymerase sigma-54 factor [K03092]
